# Multi-process regulation > ROP-GTPase regulatory system > RopGEF guanine nucleotide exchange factor activities > exchange factor (SPIKE)

Organism: Oryza sativa Japonica Group
Source: MapMan bin assignment (MapMan store resource 541)

Genes assigned to this bin (1):
- LOC4332718 (guanine nucleotide exchange factor SPIKE 1)

Identifier: 27.5.3.2
Parent bin: Multi-process regulation > ROP-GTPase regulatory system > RopGEF guanine nucleotide exchange factor activities
